L-arginine degradation via AST pathway in Xenorhabdus ishibashii

Class: Amino-acid degradation. Proteins placed by automatic annotation (unreviewed entries).

Sub-pathway: L-glutamate and succinate from L-arginine
Step 2 of 5: N-succinylarginine dihydrolase (EC 3.5.3.23). Genes: astB (Xish_02870, A0A2D0KJV8)
  N(2)-succinyl-L-arginine + 2 H2O + 2 H(+) = N(2)-succinyl-L-ornithine + 2 NH4(+) + CO2 [RHEA:19533]
Step 4 of 5: succinylglutamate-semialdehyde dehydrogenase (EC 1.2.1.71). Genes: astD (Xish_02869, A0A2D0KJJ2)
  N-succinyl-L-glutamate 5-semialdehyde + NAD(+) + H2O = N-succinyl-L-glutamate + NADH + 2 H(+) [RHEA:10812]
Step 5 of 5: succinylglutamate desuccinylase (EC 3.5.1.96). Genes: astE (Xish_02871, A0A2D0KJL3)
  N-succinyl-L-glutamate + H2O = L-glutamate + succinate [RHEA:15169]
